D-alanine biosynthesis in Paraburkholderia lacunae

Class: Amino-acid biosynthesis. Proteins placed by automatic annotation (unreviewed entries).

Sub-pathway: D-alanine from L-alanine
Step 1 of 1: alanine racemase (EC 5.1.1.1). Genes: alr (DLM46_13270, A0A370NAB8)
  L-alanine = D-alanine [RHEA:20249]
